Organism: Homo sapiens

Predicted complexes listed under this subunit:
1. [this subunit], WDR90 [hu.MAP3]
2. [this subunit], WDR90, CCDC138 [hu.MAP]
3. [this subunit], PCM1, CSPP1, CCDC14, WDR90 [hu.MAP]
4. [this subunit], KIAA0753, PIBF1, CCDC138, CEP131, SSX2IP [hu.MAP2]
5. [this subunit], CSPP1, KIAA0753, PIBF1, CCDC138, CEP20, CEP131, SSX2IP [hu.MAP2]
6. [this subunit], CSPP1, CCDC14, SPICE1, TBC1D31, CCDC138, CEP20, SSX2IP [hu.MAP3]
7. [this subunit], CSPP1, KIAA0753, KIF7, CCDC14, CCDC18, MIB1, PIBF1, TBC1D31, CCDC138, CEP20, CCDC77, CEP72, CEP131, SSX2IP [hu.MAP2]
8. [this subunit], PCM1, CSPP1, CCDC14, C2CD3, CCDC18, TTLL5, KIAA1328, MIB1, PIBF1, TBC1D31, WDR90, CCDC138, CEP20, BBS4, CEP295, SSX2IP, CCDC61 [hu.MAP]
9. N4BP3, [this subunit], CSPP1, KIAA0753, KIF7, CCDC14, C2CD3, CCDC18, MIB1, PIBF1, TBC1D31, WDR90, CCDC138, CEP20, CCDC77, CEP72, CEP131, SSX2IP [hu.MAP2]

Subunit: OFD1